Organism: Triticum dicoccoides
Source: MapMan bin assignment (PLAZA 5.0)

Genes assigned to this bin (8):
TRIDC2BG055320, TRIDC2BG043910, TRIDC2AG051990, LOC119269393, TRIDC2AG040910, LOC119296262, TRIDC4AG018320, LOC119277387

MapMan bin: Enzyme classification > EC_5 isomerases > EC_5.4 intramolecular transferase
Identifier: 50.5.4
Parent bin: Enzyme classification > EC_5 isomerases
